Hydrogen sulfide biosynthesis in Pusillimonas noertemannii

Class: Sulfur metabolism. Proteins placed by automatic annotation (unreviewed entries).

Sub-pathway: hydrogen sulfide from sulfite (NADPH route)
Step 1 of 1: assimilatory sulfite reductase (NADPH) (EC 1.8.1.2). Genes: C7440_2552 (A0A2U1CLC0), cysI (C7440_2551, A0A2U1CLF2)
  hydrogen sulfide + 3 NADP(+) + 3 H2O = sulfite + 3 NADPH + 4 H(+) [RHEA:13801]
